Heme O biosynthesis in Litorivita pollutaquae

Class: Porphyrin-containing compound metabolism. Proteins placed by automatic annotation (unreviewed entries).

Sub-pathway: heme O from protoheme
Step 1 of 1: heme o synthase (EC 2.5.1.141). Genes: ctaB (DI396_08330, A0A2V4NCV4)
  heme b + (2E,6E)-farnesyl diphosphate + H2O = Fe(II)-heme o + diphosphate [RHEA:28070]
